Organism: Hordeum vulgare
Source: MapMan bin assignment (PLAZA 5.0)

Genes assigned to this bin (1):
- Horvu_MOREX_6H01G592500

MapMan bin: Carbohydrate metabolism > sucrose metabolism > translocation > sucrose transporter
Identifier: 3.1.3.1
Parent bin: Carbohydrate metabolism > sucrose metabolism > translocation
